L-histidine biosynthesis in Treponema saccharophilum DSM 2985

Class: Amino-acid biosynthesis. Proteins placed by automatic annotation (unreviewed entries).

Sub-pathway: L-histidine from 5-phospho-alpha-D-ribose 1-diphosphate
Step 1 of 9: ATP phosphoribosyltransferase (EC 2.4.2.17). Genes: TresaDRAFT_0760 (H7ENK7)
  1-(5-phospho-beta-D-ribosyl)-ATP + diphosphate = 5-phospho-alpha-D-ribose 1-diphosphate + ATP [RHEA:18473]
Step 3 of 9: phosphoribosyl-AMP cyclohydrolase (EC 3.5.4.19); phosphoribosyl-ATP diphosphatase (EC 3.6.1.31). Genes: hisI (TresaDRAFT_2437, H7EIN1)
  1-(5-phospho-beta-D-ribosyl)-5'-AMP + H2O = 1-(5-phospho-beta-D-ribosyl)-5-[(5-phospho-beta-D-ribosylamino)methylideneamino]imidazole-4-carboxamide [RHEA:20049]
  1-(5-phospho-beta-D-ribosyl)-ATP + H2O = 1-(5-phospho-beta-D-ribosyl)-5'-AMP + diphosphate + H(+) [RHEA:22828]
Step 5 of 9: imidazole glycerol-phosphate synthase (EC 4.3.2.10). Genes: hisF (TresaDRAFT_1915, H7EII4)
  5-[(5-phospho-1-deoxy-D-ribulos-1-ylimino)methylamino]-1-(5-phospho-beta-D-ribosyl)imidazole-4-carboxamide + L-glutamine = D-erythro-1-(imidazol-4-yl)glycerol 3-phosphate + 5-amino-1-(5-phospho-beta-D-ribosyl)imidazole-4-carboxamide + L-glutamate + H(+) [RHEA:24793]
Step 5 of 9: imidazole glycerol-phosphate synthase (EC 4.3.2.10); glutaminase (EC 3.5.1.2). Genes: hisH (TresaDRAFT_1916, H7EII5)
  5-[(5-phospho-1-deoxy-D-ribulos-1-ylimino)methylamino]-1-(5-phospho-beta-D-ribosyl)imidazole-4-carboxamide + L-glutamine = D-erythro-1-(imidazol-4-yl)glycerol 3-phosphate + 5-amino-1-(5-phospho-beta-D-ribosyl)imidazole-4-carboxamide + L-glutamate + H(+) [RHEA:24793]
  L-glutamine + H2O = L-glutamate + NH4(+) [RHEA:15889]
Step 6 of 9: imidazoleglycerol-phosphate dehydratase (EC 4.2.1.19). Genes: hisB (TresaDRAFT_0783, H7ENN0)
  D-erythro-1-(imidazol-4-yl)glycerol 3-phosphate = 3-(imidazol-4-yl)-2-oxopropyl phosphate + H2O [RHEA:11040]
Step 7 of 9: histidinol-phosphate transaminase (EC 2.6.1.9). Genes: hisC (TresaDRAFT_1377, H7EJV4)
  L-histidinol phosphate + 2-oxoglutarate = 3-(imidazol-4-yl)-2-oxopropyl phosphate + L-glutamate [RHEA:23744]
Step 8 of 9: histidinol-phosphatase (EC 3.1.3.15). Genes: TresaDRAFT_0920 (H7EN31)
  L-histidinol phosphate + H2O = L-histidinol + phosphate [RHEA:14465]
